Pseudomonas plecoglossicida Pp2014

Carbohydrate-active enzymes of this genome, by CAZy family (locus or protein name [GenBank protein]).
Taxonomy ID: 70775
Lineage: cellular organisms; Bacteria; Pseudomonadati; Pseudomonadota; Gammaproteobacteria; Pseudomonadales; Pseudomonadaceae; Pseudomonas; Pseudomonas putida group
Glycoside Hydrolases (GH) in 35 proteins; GlycosylTransferases (GT) in 44 proteins; Polysaccharide Lyases (PL) in 2 proteins; Carbohydrate Esterases (CE) in 2 proteins; Auxiliary Activitys (AA) in 1 proteins; Carbohydrate-Binding Modules (CBM) in 9 proteins

GH3 (2): ACNI2L_17140 (NagZ) [YCZ72794.1]; ACNI2L_20255 (BglX) [YCZ69459.1]
GH5 (1): ACNI2L_19230 [YCZ69266.1]
GH8 (1): ACNI2L_00680 (BcsZ) [YCZ70514.1]
GH13 (4): ACNI2L_15585 [YCZ68604.1]; ACNI2L_15550 [YCZ68597.1]; ACNI2L_13445 (TreS) [YCZ68211.1]; ACNI2L_15580 (TreS) [YCZ68603.1]
GH17 (1): ACNI2L_18980 [YCZ69225.1]
GH17+GT2 (1): ACNI2L_05750 [YCZ71456.1]
GH19 (1): ACNI2L_16510 [YCZ68768.1]
GH23 (5): ACNI2L_17210 [YCZ68904.1]; ACNI2L_15885 [YCZ68660.1]; ACNI2L_05310 (MltF) [YCZ71370.1]; ACNI2L_11455 [YCZ72521.1]; ACNI2L_09160 [YCZ72100.1]
GH23+CBM50+CBM50 (1): ACNI2L_08345 [YCZ71944.1]
GH24 (1): ACNI2L_16855 [YCZ68835.1]
GH50 (1): ACNI2L_19695 [YCZ69352.1]
GH73 (1): ACNI2L_07275 (FlgJ) [YCZ71738.1]
GH77 (1): ACNI2L_15545 (MalQ) [YCZ68596.1]
GH102 (1): ACNI2L_02210 [YCZ70799.1]
GH103 (2): ACNI2L_22305 (MltB) [YCZ69832.1]; ACNI2L_22270 [YCZ69825.1]
GH148 (1): ACNI2L_12930 [YCZ68113.1]
GH186 (1): ACNI2L_01940 [YCZ70751.1]
GHnc (4): ACNI2L_22300 [YCZ69831.1]; ACNI2L_18125 (MltG) [YCZ69068.1]; ACNI2L_04785 [YCZ71270.1]; ACNI2L_11675 [YCZ72561.1]
GT2 (10): ACNI2L_01945 (MdoH) [YCZ70752.1]; ACNI2L_21040 (Alg8) [YCZ69601.1]; ACNI2L_12875 [YCZ68104.1]; ACNI2L_10225 [YCZ72291.1]; ACNI2L_12895 [YCZ68106.1]; ACNI2L_07325 [YCZ71748.1]; ACNI2L_12905 [YCZ68108.1]; ACNI2L_19990 [YCZ69409.1]; ACNI2L_00670 (BcsA) [YCZ70512.1]; ACNI2L_12040 [YCZ72623.1]
GT2+GTnc+GTnc (1): ACNI2L_07290 [YCZ71741.1]
GT4 (8): ACNI2L_02360 [YCZ70828.1]; ACNI2L_18720 [YCZ69174.1]; ACNI2L_02385 [YCZ70833.1]; ACNI2L_17245 [YCZ68911.1]; ACNI2L_20440 [YCZ69490.1]; ACNI2L_04105 [YCZ71146.1]; ACNI2L_12880 [YCZ68105.1]; ACNI2L_23540 [YCZ70057.1]
GT5 (1): ACNI2L_15535 (GlgA) [YCZ68594.1]
GT9 (2): ACNI2L_23545 (WaaC) [YCZ70058.1]; ACNI2L_23550 (WaaF) [YCZ70059.1]
GT19 (1): ACNI2L_05865 (LpxB) [YCZ71479.1]
GT26 (1): ACNI2L_12870 [YCZ68103.1]
GT28 (1): ACNI2L_20775 (MurG) [YCZ69553.1]
GT30 (1): ACNI2L_02435 (WaaA) [YCZ70843.1]
GT35 (1): ACNI2L_01835 [YCZ70733.1]
GT51 (4): ACNI2L_01500 (MtgA) [YCZ70668.1]; ACNI2L_01615 [YCZ72714.1]; ACNI2L_21600 (MrcB) [YCZ69700.1]; ACNI2L_03055 (PbpC) [YCZ70958.1]
GT73 (1): ACNI2L_11705 [YCZ72567.1]
GT84+GH189+GH94 (1): ACNI2L_03490 [YCZ71032.1]
GT104 (1): ACNI2L_18400 (EarP) [YCZ69117.1]
GT112 (1): ACNI2L_25160 [YCZ70366.1]
GT119 (2): ACNI2L_20780 (FtsW) [YCZ69554.1]; ACNI2L_22310 (RodA) [YCZ72829.1]
GT121 (1): ACNI2L_02395 [YCZ70835.1]
GTnc (4): ACNI2L_13015 (NrfB) [YCZ68130.1]; ACNI2L_02380 [YCZ70832.1]; ACNI2L_02375 [YCZ70831.1]; ACNI2L_12885 [YCZ72774.1]
PL5 (1): ACNI2L_21070 [YCZ69606.1]
PL7 (1): ACNI2L_14635 [YCZ68430.1]
CE4 (1): ACNI2L_07740 (PuuE) [YCZ71829.1]
CE11 (1): ACNI2L_20745 (LpxC) [YCZ69547.1]
AA10+CBM12 (1): ACNI2L_15425 [YCZ68575.1]
CBM48+GH13 (3): ACNI2L_15560 (GlgX) [YCZ68599.1]; ACNI2L_15575 (GlgB) [YCZ68602.1]; ACNI2L_15540 (TreZ) [YCZ68595.1]
CBM50 (4): ACNI2L_02575 [YCZ70870.1]; ACNI2L_05945 [YCZ71494.1]; ACNI2L_24000 (LysM) [YCZ70142.1]; ACNI2L_15180 [YCZ68529.1]